MapMan bin: RNA biosynthesis > organelle machinery > RNA polymerase activities > plastid-encoded RNA polymerase (PEP) complex > core components > core component RpoC1
Species: Cardamine hirsuta
Database: MapMan bin assignment (PLAZA 5.0)
Identifier: 15.6.1.2.1.3
Parent bin: RNA biosynthesis > organelle machinery > RNA polymerase activities > plastid-encoded RNA polymerase (PEP) complex > core components

Genes assigned to this bin (1):
- CARHR281930
